Cell Envelope Biosynthesis in Nocardia harenae NBRC 108248
Subsystem of EMBL GEMs Nocardia harenae NBRC 108248, a genome-scale metabolic model of Nocardia harenae NBRC 108248. It holds 107 reactions and 53 genes.
The model file names no subsystems; reactions are grouped by the subsystem or pathway that their identifiers have in BiGG, VMH, KEGG or MetaCyc, so a group may be only a fragment of its pathway.

- Acetoacetyl-ACP + H+ + Nicotinamide adenine dinucleotide phosphate - reduced <-> (3R)-3-Hydroxyacyl-[acyl-carrier protein] + Nicotinamide adenine dinucleotide phosphate in the cytosol. 3-oxoacyl-[acyl-carrier-protein] reductase (n-C4:0) (EC 1.1.1.100), encoded by WP_067647388.1 or WP_067650412.1 or WP_067650499.1 or WP_067653309.1 or WP_067654310.1 or WP_067657713.1.
- (3R)-3-Hydroxyacyl-[acyl-carrier protein] -> But-2-enoyl-[acyl-carrier protein] + H2O in the cytosol. 3-hydroxyacyl-[acyl-carrier-protein] dehydratase (n-C4:0) (EC 4.2.1.58), encoded by WP_067657863.1.
- But-2-enoyl-[acyl-carrier protein] + H+ + Nicotinamide adenine dinucleotide - reduced -> Butyryl-ACP (n-C4:0ACP) + Nicotinamide adenine dinucleotide in the cytosol. Enoyl-[acyl-carrier-protein] reductase (NADH) (n-C4:0) (EC 2.3.1.-), encoded by WP_067648933.1.
- Butyryl-ACP (n-C4:0ACP) + H+ + Malonyl-[acyl-carrier protein] -> 3-Oxohexanoyl-[acyl-carrier protein] + Acyl carrier protein + CO2 in the cytosol. 3-oxoacyl-[acyl-carrier-protein] synthase (n-C6:0) (EC 2.3.1.86), encoded by WP_067649143.1.
- 3-Oxohexanoyl-[acyl-carrier protein] + H+ + Nicotinamide adenine dinucleotide phosphate - reduced <-> (R)-3-Hydroxyhexanoyl-[acyl-carrier protein] + Nicotinamide adenine dinucleotide phosphate in the cytosol. 3-oxoacyl-[acyl-carrier-protein] reductase (n-C6:0) (EC 2.3.1.86), encoded by WP_067647388.1 or WP_067650412.1 or WP_067650499.1 or WP_067653309.1 or WP_067654310.1 or WP_067657713.1.
- (R)-3-Hydroxyhexanoyl-[acyl-carrier protein] -> H2O + Trans-Hex-2-enoyl-[acyl-carrier protein] in the cytosol. 3-hydroxyacyl-[acyl-carrier-protein] dehydratase (n-C6:0) (EC 4.2.1.59), encoded by WP_067657863.1.
- H+ + Nicotinamide adenine dinucleotide - reduced + Trans-Hex-2-enoyl-[acyl-carrier protein] -> Hexanoyl-ACP (n-C6:0ACP) + Nicotinamide adenine dinucleotide in the cytosol. Enoyl-[acyl-carrier-protein] reductase (NADH) (n-C6:0) (EC 2.3.1.-), encoded by WP_067648933.1.
- H+ + Hexanoyl-ACP (n-C6:0ACP) + Malonyl-[acyl-carrier protein] -> 3-Oxooctanoyl-[acyl-carrier protein] + Acyl carrier protein + CO2 in the cytosol. 3-oxoacyl-[acyl-carrier-protein] synthase (n-C8:0) (EC 2.3.1.86), encoded by WP_067649143.1.
- 3-Oxooctanoyl-[acyl-carrier protein] + H+ + Nicotinamide adenine dinucleotide phosphate - reduced <-> (R)-3-Hydroxyoctanoyl-[acyl-carrier protein] + Nicotinamide adenine dinucleotide phosphate in the cytosol. 3-oxoacyl-[acyl-carrier-protein] reductase (n-C8:0) (EC 2.3.1.86), encoded by WP_067647388.1 or WP_067650412.1 or WP_067650499.1 or WP_067653309.1 or WP_067654310.1 or WP_067657713.1.
- (R)-3-Hydroxyoctanoyl-[acyl-carrier protein] -> H2O + Trans-Oct-2-enoyl-[acyl-carrier protein] in the cytosol. 3-hydroxyacyl-[acyl-carrier-protein] dehydratase (n-C8:0) (EC 4.2.1.59), encoded by WP_067657863.1.
- H+ + Nicotinamide adenine dinucleotide - reduced + Trans-Oct-2-enoyl-[acyl-carrier protein] -> Nicotinamide adenine dinucleotide + Octanoyl-ACP (n-C8:0ACP) in the cytosol. Enoyl-[acyl-carrier-protein] reductase (NADH) (n-C8:0) (EC 2.3.1.-), encoded by WP_067648933.1.
- H+ + Malonyl-[acyl-carrier protein] + Octanoyl-ACP (n-C8:0ACP) -> 3-Oxodecanoyl-[acyl-carrier protein] + Acyl carrier protein + CO2 in the cytosol. 3-oxoacyl-[acyl-carrier-protein] synthase (n-C10:0) (EC 2.3.1.86), encoded by WP_067649143.1.
- 3-Oxodecanoyl-[acyl-carrier protein] + H+ + Nicotinamide adenine dinucleotide phosphate - reduced <-> (R)-3-Hydroxydecanoyl-[acyl-carrier protein] + Nicotinamide adenine dinucleotide phosphate in the cytosol. 3-oxoacyl-[acyl-carrier-protein] reductase (n-C10:0) (EC 2.3.1.86), encoded by WP_067647388.1 or WP_067650412.1 or WP_067650499.1 or WP_067653309.1 or WP_067654310.1 or WP_067657713.1.
- (R)-3-Hydroxydecanoyl-[acyl-carrier protein] -> H2O + Trans-Dec-2-enoyl-[acyl-carrier protein] in the cytosol. 3-hydroxyacyl-[acyl-carrier-protein] dehydratase (n-C10:0) (EC 4.2.1.59), encoded by WP_067657863.1.
- H+ + Nicotinamide adenine dinucleotide - reduced + Trans-Dec-2-enoyl-[acyl-carrier protein] -> Decanoyl-ACP (n-C10:0ACP) + Nicotinamide adenine dinucleotide in the cytosol. Enoyl-[acyl-carrier-protein] reductase (NADH) (n-C10:0) (EC 2.3.1.-), encoded by WP_067648933.1.
- Decanoyl-ACP (n-C10:0ACP) + H+ + Malonyl-[acyl-carrier protein] -> 3-Oxododecanoyl-[acyl-carrier protein] + Acyl carrier protein + CO2 in the cytosol. 3-oxoacyl-[acyl-carrier-protein] synthase (n-C12:0) (EC 2.3.1.86), encoded by WP_067649143.1.
- 3-Oxododecanoyl-[acyl-carrier protein] + H+ + Nicotinamide adenine dinucleotide phosphate - reduced <-> (R)-3-Hydroxydodecanoyl-[acyl-carrier protein] + Nicotinamide adenine dinucleotide phosphate in the cytosol. 3-oxoacyl-[acyl-carrier-protein] reductase (n-C12:0) (EC 2.3.1.86), encoded by WP_067647388.1 or WP_067650412.1 or WP_067650499.1 or WP_067653309.1 or WP_067654310.1 or WP_067657713.1.
- (R)-3-Hydroxydodecanoyl-[acyl-carrier protein] -> H2O + Trans-Dodec-2-enoyl-[acyl-carrier protein] in the cytosol. 3-hydroxyacyl-[acyl-carrier-protein] dehydratase (n-C12:0) (EC 4.2.1.59), encoded by WP_067657863.1.
- H+ + Nicotinamide adenine dinucleotide - reduced + Trans-Dodec-2-enoyl-[acyl-carrier protein] -> Dodecanoyl-ACP (n-C12:0ACP) + Nicotinamide adenine dinucleotide in the cytosol. Enoyl-[acyl-carrier-protein] reductase (NADH) (n-C12:0) (EC 2.3.1.-), encoded by WP_067648933.1.
- Dodecanoyl-ACP (n-C12:0ACP) + H+ + Malonyl-[acyl-carrier protein] -> 3-Oxotetradecanoyl-[acyl-carrier protein] + Acyl carrier protein + CO2 in the cytosol. 3-oxoacyl-[acyl-carrier-protein] synthase (n-C14:0) (EC 2.3.1.86), encoded by WP_067649143.1.
- 3-Oxotetradecanoyl-[acyl-carrier protein] + H+ + Nicotinamide adenine dinucleotide phosphate - reduced <-> (R)-3-Hydroxytetradecanoyl-[acyl-carrier protein] + Nicotinamide adenine dinucleotide phosphate in the cytosol. 3-oxoacyl-[acyl-carrier-protein] reductase (n-C14:0) (EC 2.3.1.86), encoded by WP_067647388.1 or WP_067650412.1 or WP_067650499.1 or WP_067653309.1 or WP_067654310.1 or WP_067657713.1.
- (R)-3-Hydroxytetradecanoyl-[acyl-carrier protein] -> H2O + Trans-Tetradec-2-enoyl-[acyl-carrier protein] in the cytosol. 3-hydroxyacyl-[acyl-carrier-protein] dehydratase (n-C14:0) (EC 4.2.1.59), encoded by WP_067657863.1.
- H+ + Nicotinamide adenine dinucleotide - reduced + Trans-Tetradec-2-enoyl-[acyl-carrier protein] -> Myristoyl-ACP (n-C14:0ACP) + Nicotinamide adenine dinucleotide in the cytosol. Enoyl-[acyl-carrier-protein] reductase (NADH) (n-C14:0) (EC 2.3.1.-), encoded by WP_067648933.1.
- H+ + Malonyl-[acyl-carrier protein] + Myristoyl-ACP (n-C14:0ACP) -> 3-Oxohexadecanoyl-[acyl-carrier protein] + Acyl carrier protein + CO2 in the cytosol. 3-oxoacyl-[acyl-carrier-protein] synthase (n-C16:0) (EC 2.3.1.86), encoded by WP_067649143.1.
- 3-Oxohexadecanoyl-[acyl-carrier protein] + H+ + Nicotinamide adenine dinucleotide phosphate - reduced <-> R-3-hydroxypalmitoyl-[acyl-carrier protein] + Nicotinamide adenine dinucleotide phosphate in the cytosol. 3-oxoacyl-[acyl-carrier-protein] reductase (n-C16:0) (EC 2.3.1.86), encoded by WP_067647388.1 or WP_067650412.1 or WP_067650499.1 or WP_067653309.1 or WP_067654310.1 or WP_067657713.1.
- R-3-hydroxypalmitoyl-[acyl-carrier protein] -> H2O + Trans-Hexadec-2-enoyl-[acyl-carrier protein] in the cytosol. 3-hydroxyacyl-[acyl-carrier-protein] dehydratase (n-C16:0) (EC 4.2.1.59), encoded by WP_067657863.1.
- H+ + Nicotinamide adenine dinucleotide - reduced + Trans-Hexadec-2-enoyl-[acyl-carrier protein] -> Nicotinamide adenine dinucleotide + Palmitoyl-ACP (n-C16:0ACP) in the cytosol. Enoyl-[acyl-carrier-protein] reductase (NADH) (n-C16:0) (EC 1.3.1.9), encoded by WP_067648933.1.
- H+ + Malonyl-[acyl-carrier protein] + Palmitoyl-ACP (n-C16:0ACP) -> 3-Oxooctadecanoyl-[acyl-carrier protein] + Acyl carrier protein + CO2 in the cytosol. 3-oxoacyl-[acyl-carrier-protein] synthase (n-C18:0) (EC 2.3.1.41), encoded by WP_067649143.1.
- 3-Oxooctadecanoyl-[acyl-carrier protein] + H+ + Nicotinamide adenine dinucleotide phosphate - reduced <-> (R)-3-Hydroxyoctadecanoyl-[acyl-carrier protein] + Nicotinamide adenine dinucleotide phosphate in the cytosol. 3-oxoacyl-[acyl-carrier-protein] reductase (n-C18:0) (EC 1.1.1.100), encoded by WP_067647388.1 or WP_067650412.1 or WP_067650499.1 or WP_067653309.1 or WP_067654310.1 or WP_067657713.1.
- (R)-3-Hydroxyoctadecanoyl-[acyl-carrier protein] -> H2O + Trans-octadec-2-enoyl-[acyl-carrier protein] in the cytosol. 3-hydroxyacyl-[acyl-carrier-protein] dehydratase (n-C18:0) (EC 4.2.1.61), encoded by WP_067657863.1.
- H+ + Nicotinamide adenine dinucleotide - reduced + Trans-octadec-2-enoyl-[acyl-carrier protein] -> Nicotinamide adenine dinucleotide + Octadecanoyl-ACP (n-C18:0ACP) in the cytosol. Enoyl-[acyl-carrier-protein] reductase (NADH) (n-C18:0) (EC 1.3.1.9), encoded by WP_067648933.1.
- Acyl carrier protein + ATP + Tetradecanoate (n-C14:0) -> AMP + Myristoyl-ACP (n-C14:0ACP) + Diphosphate in the cytosol. Acyl-[acyl-carrier-protein] synthetase (n-C14:0) (EC 6.2.1.20), encoded by WP_067652736.1 or WP_067658484.1.
- Acyl carrier protein + ATP + Tetradecenoate (n-C14:1) -> AMP + Diphosphate + Cis-tetradec-7-enoyl-[acyl-carrier protein] (n-C14:1) in the cytosol. Acyl-[acyl-carrier-protein] synthetase  (n-C14:1) (EC 6.2.1.20), encoded by WP_067652736.1 or WP_067658484.1.
- H+ + Malonyl-[acyl-carrier protein] + Cis-tetradec-7-enoyl-[acyl-carrier protein] (n-C14:1) -> 3-oxo-cis-palm-9-eoyl-[acyl-carrier protein] + Acyl carrier protein + CO2 in the cytosol. 3-oxoacyl-[acyl-carrier-protein] synthase (n-C16:1) (EC 2.3.1.41), encoded by WP_067649143.1.
- 3-oxo-cis-palm-9-eoyl-[acyl-carrier protein] + H+ + Nicotinamide adenine dinucleotide phosphate - reduced -> (R)-3-hydroxy-cis-palm-9-eoyl-[acyl-carrier protein] + Nicotinamide adenine dinucleotide phosphate in the cytosol. 3-oxoacyl-[acyl-carrier-protein] reductase (n-C16:1) (EC 1.1.1.100), encoded by WP_067647388.1 or WP_067650412.1 or WP_067650499.1 or WP_067653309.1 or WP_067654310.1 or WP_067657713.1.
- (R)-3-hydroxy-cis-palm-9-eoyl-[acyl-carrier protein] -> H2O + Trans-3-cis-9-palmitoleoyl-[acyl-carrier protein] in the cytosol. 3-hydroxyacyl-[acyl-carrier-protein] dehydratase (n-C16:1) (EC 4.2.1.61), encoded by WP_067657863.1.
- H+ + Nicotinamide adenine dinucleotide - reduced + Trans-3-cis-9-palmitoleoyl-[acyl-carrier protein] -> Cis-hexadec-9-enoyl-[acyl-carrier protein] (n-C16:1) + Nicotinamide adenine dinucleotide in the cytosol. Enoyl-[acyl-carrier-protein] reductase (NADH) (n-C16:1) (EC 1.3.1.9), encoded by WP_067648933.1.
- H+ + Cis-hexadec-9-enoyl-[acyl-carrier protein] (n-C16:1) + Malonyl-[acyl-carrier protein] -> 3-oxo-cis-vacc-11-enoyl-[acyl-carrier protein] + Acyl carrier protein + CO2 in the cytosol. 3-oxoacyl-[acyl-carrier-protein] synthase (n-C18:1) (EC 2.3.1.179), encoded by WP_067649143.1.
- 3-oxo-cis-vacc-11-enoyl-[acyl-carrier protein] + H+ + Nicotinamide adenine dinucleotide phosphate - reduced -> (R)-3-hydroxy-cis-vacc-11-enoyl-[acyl-carrier protein] + Nicotinamide adenine dinucleotide phosphate in the cytosol. 3-oxoacyl-[acyl-carrier-protein] reductase (n-C18:1) (EC 1.1.1.100), encoded by WP_067647388.1 or WP_067650412.1 or WP_067650499.1 or WP_067653309.1 or WP_067654310.1 or WP_067657713.1.
- (R)-3-hydroxy-cis-vacc-11-enoyl-[acyl-carrier protein] -> H2O + Trans-3-cis-11-vacceoyl-[acyl-carrier protein] in the cytosol. 3-hydroxyacyl-[acyl-carrier-protein] dehydratase (n-C18:1) (EC 4.2.1.61), encoded by WP_067657863.1.
- H+ + Nicotinamide adenine dinucleotide - reduced + Trans-3-cis-11-vacceoyl-[acyl-carrier protein] -> Nicotinamide adenine dinucleotide + Cis-octadec-11-enoyl-[acyl-carrier protein] (n-C18:1) in the cytosol. Enoyl-[acyl-carrier-protein] reductase (NADH) (n-C18:1) (EC 1.3.1.9), encoded by WP_067648933.1.
- Acyl carrier protein + ATP + Hexadecanoate (n-C16:0) -> AMP + Palmitoyl-ACP (n-C16:0ACP) + Diphosphate in the cytosol. Acyl-[acyl-carrier-protein] synthetase  (n-C16:0) (EC 6.2.1.20), encoded by WP_067652736.1 or WP_067658484.1.
- Acyl carrier protein + ATP + Hexadecenoate (n-C16:1) -> AMP + Cis-hexadec-9-enoyl-[acyl-carrier protein] (n-C16:1) + Diphosphate in the cytosol. Acyl-[acyl-carrier-protein] synthetase  (n-C16:1), encoded by WP_067652736.1 or WP_067658484.1.
- Acyl carrier protein + ATP + Octadecenoate (n-C18:1) -> AMP + Cis-octadec-11-enoyl-[acyl-carrier protein] (n-C18:1) + Diphosphate in the cytosol. Acyl-[acyl-carrier-protein] synthetase  (n-C18:1), encoded by WP_067652736.1 or WP_067658484.1.
- Acyl carrier protein + ATP + Octadecanoate (n-C18:0) -> AMP + Octadecanoyl-ACP (n-C18:0ACP) + Diphosphate in the cytosol. Acyl-[acyl-carrier-protein] synthetase  (n-C18:0) (EC 6.2.1.20), encoded by WP_067652736.1 or WP_067658484.1.
- Acyl carrier protein + ATP + Dodecanoate (n-C12:0) -> AMP + Dodecanoyl-ACP (n-C12:0ACP) + Diphosphate in the cytosol. Acyl-[acyl-carrier-protein] synthetase  (n-C12:0) (EC 6.2.1.), encoded by WP_067652736.1 or WP_067658484.1.
- Acyl carrier protein + ATP + Decanoate (n-C10:0) -> AMP + Decanoyl-ACP (n-C10:0ACP) + Diphosphate in the cytosol. Acyl-[acyl-carrier-protein] synthetase  (n-C10:0) (EC 6.2.1.20), encoded by WP_067652736.1 or WP_067658484.1.
- Acyl carrier protein + ATP + Octanoate (n-C8:0) -> AMP + Octanoyl-ACP (n-C8:0ACP) + Diphosphate in the cytosol. Acyl-[acyl-carrier-protein] synthetase  (n-C8:0) (EC 6.2.1.), encoded by WP_067652736.1 or WP_067658484.1.
- Trans-Dec-2-enoyl-[acyl-carrier protein] <-> Cis-dec-3-enoyl-[acyl-carrier protein] (n-C10:1) in the cytosol. Trans-2-decenoyl-ACP isomerase, encoded by WP_067657863.1.
- Cis-dec-3-enoyl-[acyl-carrier protein] (n-C10:1) + H+ + Malonyl-[acyl-carrier protein] -> 3-oxo-cis-dodec-5-enoyl-[acyl-carrier protein] + Acyl carrier protein + CO2 in the cytosol. 3-oxoacyl-[acyl-carrier-protein] synthase (n-C12:1) (EC 2.3.1.41), encoded by WP_067649143.1.
- 3-oxo-cis-dodec-5-enoyl-[acyl-carrier protein] + H+ + Nicotinamide adenine dinucleotide phosphate - reduced -> (R)-3-hydroxy-cis-dodec-5-enoyl-[acyl-carrier protein] + Nicotinamide adenine dinucleotide phosphate in the cytosol. 3-oxoacyl-[acyl-carrier-protein] reductase (n-C12:1) (EC 1.1.1.100), encoded by WP_067647388.1 or WP_067650412.1 or WP_067650499.1 or WP_067653309.1 or WP_067654310.1 or WP_067657713.1.
- (R)-3-hydroxy-cis-dodec-5-enoyl-[acyl-carrier protein] -> H2O + Trans-3-cis-5-dodecenoyl-[acyl-carrier protein] in the cytosol. 3-hydroxyacyl-[acyl-carrier-protein] dehydratase (n-C12:1) (EC 4.2.1.61), encoded by WP_067657863.1.
- H+ + Nicotinamide adenine dinucleotide - reduced + Trans-3-cis-5-dodecenoyl-[acyl-carrier protein] -> Cis-dodec-5-enoyl-[acyl-carrier protein] (n-C12:1) + Nicotinamide adenine dinucleotide in the cytosol. Enoyl-[acyl-carrier-protein] reductase (NADH) (n-C12:1) (EC 1.3.1.9), encoded by WP_067648933.1.
- Cis-dodec-5-enoyl-[acyl-carrier protein] (n-C12:1) + H+ + Malonyl-[acyl-carrier protein] -> 3-oxo-cis-myristol-7-eoyl-[acyl-carrier protein] + Acyl carrier protein + CO2 in the cytosol. 3-oxoacyl-[acyl-carrier-protein] synthase (n-C14:1) (EC 2.3.1.41), encoded by WP_067649143.1.
- 3-oxo-cis-myristol-7-eoyl-[acyl-carrier protein] + H+ + Nicotinamide adenine dinucleotide phosphate - reduced -> (R)-3-hydroxy-cis-myristol-7-eoyl-[acyl-carrier protein] + Nicotinamide adenine dinucleotide phosphate in the cytosol. 3-oxoacyl-[acyl-carrier-protein] reductase (n-C14:1) (EC 1.1.1.100), encoded by WP_067647388.1 or WP_067650412.1 or WP_067650499.1 or WP_067653309.1 or WP_067654310.1 or WP_067657713.1.
- (R)-3-hydroxy-cis-myristol-7-eoyl-[acyl-carrier protein] -> H2O + Trans-3-cis-7-myristoleoyl-[acyl-carrier protein] in the cytosol. 3-hydroxyacyl-[acyl-carrier-protein] dehydratase (n-C14:1) (EC 4.2.1.61), encoded by WP_067657863.1.
- H+ + Nicotinamide adenine dinucleotide - reduced + Trans-3-cis-7-myristoleoyl-[acyl-carrier protein] -> Nicotinamide adenine dinucleotide + Cis-tetradec-7-enoyl-[acyl-carrier protein] (n-C14:1) in the cytosol. Enoyl-[acyl-carrier-protein] reductase (NADH) (n-C14:1) (EC 1.3.1.9), encoded by WP_067648933.1.
- 2 D-Alanine + ATP <-> ADP + D-Alanyl-D-alanine + H+ + Phosphate in the cytosol. D-alanine-D-alanine ligase (reversible) (EC 6.3.2.4), encoded by WP_067658635.1.
- D-Alanyl-D-alanine + ATP + UDP-N-acetylmuramoyl-L-alanyl-D-gamma-glutamyl-meso-2,6-diaminopimelate -> ADP + H+ + Phosphate + UDP-N-acetylmuramoyl-L-alanyl-D-glutamyl-meso-2,6-diaminopimeloyl-D-alanyl-D-alanine in the cytosol. UDP-N-acetylmuramoyl-L-alanyl-D-glutamyl-meso-2,6-diaminopimeloyl-D-alanyl-D-alanine synthetase (EC 6.3.2.10), encoded by WP_067655228.1.
- Undecaprenyl phosphate + UDP-N-acetylmuramoyl-L-alanyl-D-glutamyl-meso-2,6-diaminopimeloyl-D-alanyl-D-alanine -> Undecaprenyl-diphospho-N-acetylmuramoyl-L-alanyl-D-glutamyl-meso-2,6-diaminopimeloyl-D-alanyl-D-alanine + UMP in the cytosol. Phospho-N-acetylmuramoyl-pentapeptide-transferase (meso-2,6-diaminopimelate) (EC 2.7.8.13), encoded by WP_067655231.1.
- UDP-N-acetyl-D-glucosamine + Undecaprenyl-diphospho-N-acetylmuramoyl-L-alanyl-D-glutamyl-meso-2,6-diaminopimeloyl-D-alanyl-D-alanine -> H+ + Undecaprenyl-diphospho-N-acetylmuramoyl-(N-acetylglucosamine)-L-ala-D-glu-meso-2,6-diaminopimeloyl-D-ala-D-ala + UDP in the cytosol. UDP-N-acetylglucosamine-N-acetylmuramyl-(pentapeptide)pyrophosphoryl-undecaprenol N-acetylglucosamine transferase (EC 2.4.1.227), encoded by WP_067655240.1.
- Ethanolamine -> Acetaldehyde + Ammonium in the cytosol. Ethanolamine ammonia-lyase (EC 4.3.1.7), encoded by WP_067656381.1 and WP_067656383.1.
- ATP [cytosol] + Coenzyme A [cytosol] + Decanoate (n-C10:0) [periplasm] + H+ [periplasm] -> AMP [cytosol] + Decanoyl-CoA (n-C10:0CoA) [cytosol] + H+ [cytosol] + Diphosphate [cytosol]. Fatty-acid-CoA ligase (decanoate transport via vectoral Co-A coupling), encoded by WP_067647005.1 or WP_067647762.1 or WP_067650390.1 or WP_067656609.1 or WP_067656832.1 or WP_067657686.1 or WP_067659378.1 or WP_084505310.1.
- Decanoyl-CoA (n-C10:0CoA) + H2O -> Coenzyme A + Decanoate (n-C10:0) + H+ in the cytosol. Fatty-acid-CoA thioesterase (decanoate) (EC 3.1.2.2), encoded by WP_084505327.1.
- ATP [cytosol] + Coenzyme A [cytosol] + Dodecanoate (n-C12:0) [periplasm] + H+ [periplasm] -> AMP [cytosol] + Dodecanoyl-CoA (n-C12:0CoA) [cytosol] + H+ [cytosol] + Diphosphate [cytosol]. Fatty-acid-CoA ligase (dodecanoate transport via vectoral Co-A coupling), encoded by WP_067647005.1 or WP_067647762.1 or WP_067650390.1 or WP_067656609.1 or WP_067656832.1 or WP_067657686.1 or WP_067659378.1 or WP_084505310.1.
- Dodecanoyl-CoA (n-C12:0CoA) + H2O -> Coenzyme A + Dodecanoate (n-C12:0) + H+ in the cytosol. Fatty-acid-CoA thioesterase (dodecanoate) (EC 3.1.2.2), encoded by WP_084505327.1.
- ATP [cytosol] + Coenzyme A [cytosol] + H+ [periplasm] + Tetradecanoate (n-C14:0) [periplasm] -> AMP [cytosol] + H+ [cytosol] + Diphosphate [cytosol] + Tetradecanoyl-CoA (n-C14:0CoA) [cytosol]. Fatty-acid-CoA ligase (tetradecanoate transport via vectoral Co-A coupling), encoded by WP_067647005.1 or WP_067647762.1 or WP_067650390.1 or WP_067656609.1 or WP_067656832.1 or WP_067657686.1 or WP_067659378.1 or WP_084505310.1.
- H2O + Tetradecanoyl-CoA (n-C14:0CoA) -> Coenzyme A + H+ + Tetradecanoate (n-C14:0) in the cytosol. Fatty-acid-CoA thioesterase (tetradecanoate) (EC 3.1.2.2), encoded by WP_067655901.1 or WP_084505327.1.
- ATP [cytosol] + Coenzyme A [cytosol] + H+ [periplasm] + Tetradecenoate (n-C14:1) [periplasm] -> AMP [cytosol] + H+ [cytosol] + Diphosphate [cytosol] + Tetradecenoyl-CoA (n-C14:1CoA) [cytosol]. Fatty-acid-CoA ligase (tetradecenoate transport via vectoral Co-A coupling), encoded by WP_067647005.1 or WP_067647762.1 or WP_067650390.1 or WP_067656609.1 or WP_067657686.1 or WP_067659378.1 or WP_084505310.1.
- H2O + Tetradecenoyl-CoA (n-C14:1CoA) -> Coenzyme A + H+ + Tetradecenoate (n-C14:1) in the cytosol. Fatty-acid-CoA thioesterase (tetradecenoate), encoded by WP_084505327.1.
- ATP [cytosol] + Coenzyme A [cytosol] + H+ [periplasm] + Hexadecanoate (n-C16:0) [periplasm] -> AMP [cytosol] + H+ [cytosol] + Palmitoyl-CoA (n-C16:0CoA) [cytosol] + Diphosphate [cytosol]. Fatty-acid-CoA ligase (hexadecanoate transport via vectoral Co-A coupling), encoded by WP_067647005.1 or WP_067647762.1 or WP_067650390.1 or WP_067656609.1 or WP_067656832.1 or WP_067657686.1 or WP_067659378.1 or WP_084505310.1.
- H2O + Palmitoyl-CoA (n-C16:0CoA) -> Coenzyme A + H+ + Hexadecanoate (n-C16:0) in the cytosol. Fatty-acid-CoA thioesterase (hexadecanoate) (EC 3.1.2.22), encoded by WP_067655901.1 or WP_084505327.1.
- ATP [cytosol] + Coenzyme A [cytosol] + H+ [periplasm] + Hexadecenoate (n-C16:1) [periplasm] -> AMP [cytosol] + H+ [cytosol] + Hexadecenoyl-CoA (n-C16:1CoA) [cytosol] + Diphosphate [cytosol]. Fatty-acid-CoA ligase (hexadecenoate transport via vectoral Co-A coupling), encoded by WP_067647005.1 or WP_067647762.1 or WP_067650390.1 or WP_067656609.1 or WP_067657686.1 or WP_067659378.1 or WP_084505310.1.
- H2O + Hexadecenoyl-CoA (n-C16:1CoA) -> Coenzyme A + H+ + Hexadecenoate (n-C16:1) in the cytosol. Fatty-acid-CoA thioesterase (hexadecenoate), encoded by WP_084505327.1.
- ATP [cytosol] + Coenzyme A [cytosol] + H+ [periplasm] + Octadecanoate (n-C18:0) [periplasm] -> AMP [cytosol] + H+ [cytosol] + Diphosphate [cytosol] + Stearoyl-CoA (n-C18:0CoA) [cytosol]. Fatty-acid-CoA ligase (octadecanoate transport via vectoral Co-A coupling), encoded by WP_067647005.1 or WP_067647762.1 or WP_067650390.1 or WP_067656609.1 or WP_067657686.1 or WP_067659378.1 or WP_084505310.1.
- H2O + Stearoyl-CoA (n-C18:0CoA) -> Coenzyme A + H+ + Octadecanoate (n-C18:0) in the cytosol. Fatty-acid-CoA thioesterase (octadecanoate) (EC 3.1.2.2), encoded by WP_067655901.1 or WP_084505327.1.
- ATP [cytosol] + Coenzyme A [cytosol] + H+ [periplasm] + Octadecenoate (n-C18:1) [periplasm] -> AMP [cytosol] + H+ [cytosol] + Octadecenoyl-CoA (n-C18:1CoA) [cytosol] + Diphosphate [cytosol]. Fatty-acid-CoA ligase (octadecenoate transport via vectoral Co-A coupling), encoded by WP_067647005.1 or WP_067647762.1 or WP_067650390.1 or WP_067656609.1 or WP_067657686.1 or WP_067659378.1 or WP_084505310.1.
- H2O + Octadecenoyl-CoA (n-C18:1CoA) -> Coenzyme A + H+ + Octadecenoate (n-C18:1) in the cytosol. Fatty-acid-CoA thioesterase (octadecenoate), encoded by WP_084505327.1.
- ATP [cytosol] + Coenzyme A [cytosol] + H+ [periplasm] + Hexanoate (n-C6:0) [periplasm] -> AMP [cytosol] + H+ [cytosol] + Hexanoyl-CoA (n-C6:0CoA) [cytosol] + Diphosphate [cytosol]. Fatty-acid-CoA ligase (hexanoate transport via vectoral Co-A coupling), encoded by WP_067647005.1 or WP_067647762.1 or WP_067650390.1 or WP_067656609.1 or WP_067656832.1 or WP_067657686.1 or WP_067659378.1 or WP_084505310.1.
- H2O + Hexanoyl-CoA (n-C6:0CoA) -> Coenzyme A + H+ + Hexanoate (n-C6:0) in the cytosol. Fatty-acid-CoA thioesterase (hexanoate), encoded by WP_084505327.1.
- ATP [cytosol] + Coenzyme A [cytosol] + H+ [periplasm] + Octanoate (n-C8:0) [periplasm] -> AMP [cytosol] + H+ [cytosol] + Octanoyl-CoA (n-C8:0CoA) [cytosol] + Diphosphate [cytosol]. Fatty-acid-CoA ligase (octanoate transport via vectoral Co-A coupling), encoded by WP_067647005.1 or WP_067647762.1 or WP_067650390.1 or WP_067656609.1 or WP_067656832.1 or WP_067657686.1 or WP_067659378.1 or WP_084505310.1.
- H2O + Octanoyl-CoA (n-C8:0CoA) -> Coenzyme A + H+ + Octanoate (n-C8:0) in the cytosol. Fatty-acid-CoA thioesterase (octanoate), encoded by WP_084505327.1.
- Acetyl-CoA + D-Glucosamine 1-phosphate -> N-Acetyl-D-glucosamine 1-phosphate + Coenzyme A + H+ in the cytosol. Glucosamine-1-phosphate N-acetyltransferase (EC 2.3.1.157), encoded by WP_067653110.1 or WP_084505235.1.
- N-Acetyl-D-glucosamine 1-phosphate + H+ + UTP -> Diphosphate + UDP-N-acetyl-D-glucosamine in the cytosol. UDP-N-acetylglucosamine diphosphorylase (EC 2.7.7.23), encoded by WP_067653110.1 or WP_084505235.1.
- Phosphoenolpyruvate + UDP-N-acetyl-D-glucosamine -> Phosphate + UDP-N-acetyl-3-O-(1-carboxyvinyl)-D-glucosamine in the cytosol. UDP-N-acetylglucosamine 1-carboxyvinyltransferase (EC 2.5.1.7), encoded by WP_067646190.1.
- H+ + Nicotinamide adenine dinucleotide phosphate - reduced + UDP-N-acetyl-3-O-(1-carboxyvinyl)-D-glucosamine -> Nicotinamide adenine dinucleotide phosphate + UDP-N-acetylmuramate in the cytosol. UDP-N-acetylenolpyruvoylglucosamine reductase (EC 1.3.1.98), encoded by WP_067654156.1.
- L-Alanine + ATP + UDP-N-acetylmuramate -> ADP + H+ + Phosphate + UDP-N-acetylmuramoyl-L-alanine in the cytosol. UDP-N-acetylmuramoyl-L-alanine synthetase (EC 6.3.2.8), encoded by WP_084505674.1.
- ATP + D-Glutamate + UDP-N-acetylmuramoyl-L-alanine -> ADP + H+ + Phosphate + UDP-N-acetylmuramoyl-L-alanyl-D-glutamate in the cytosol. UDP-N-acetylmuramoyl-L-alanyl-D-glutamate synthetase (EC 6.3.2.9), encoded by WP_067655234.1.
- Meso-2,6-Diaminoheptanedioate + ATP + UDP-N-acetylmuramoyl-L-alanyl-D-glutamate -> ADP + H+ + Phosphate + UDP-N-acetylmuramoyl-L-alanyl-D-gamma-glutamyl-meso-2,6-diaminopimelate in the cytosol. UDP-N-acetylmuramoyl-L-alanyl-D-glutamyl-meso-2,6-diaminopimelate synthetase (EC 6.3.2.13), encoded by WP_067648231.1 or WP_067655225.1.
- CTP + D-Glucose 1-phosphate + H+ <-> Diphosphate + CDP-glucose in the cytosol. Alpha-D-glucose cytidylyltransferase (EC 2.7.7.33), encoded by WP_067652237.1.
- CDP-glucose -> H2O + CDP-4-dehydro-6-deoxy-D-glucose in the cytosol. CDP glucose 4 6 dehydratase (EC 4.2.1.45), no gene assigned.
- H+ + Nicotinamide adenine dinucleotide - reduced + CDP-4-dehydro-6-deoxy-D-glucose -> H2O + Nicotinamide adenine dinucleotide + CDP-4-dehydro-3-6-dideoxy-D-glucose in the cytosol. CDP 4 dehydro 6 deoxyglucose reductase, no gene assigned.
- H+ + Nicotinamide adenine dinucleotide - reduced + CDP-4-dehydro-3-6-dideoxy-D-glucose -> Nicotinamide adenine dinucleotide + CDP-abequose in the cytosol. CDP abequose synthase, no gene assigned.
- DTTP + D-Glucose 1-phosphate + H+ -> DTDPglucose + Diphosphate in the cytosol. Glucose-1-phosphate thymidylyltransferase (EC 2.7.7.24), encoded by WP_067648401.1.
- DTDPglucose -> DTDP-4-dehydro-6-deoxy-D-glucose + H2O in the cytosol. DTDPglucose 4,6-dehydratase (EC 4.2.1.46), encoded by WP_067648367.1 or WP_067648390.1.
- DTDP-4-dehydro-6-deoxy-D-glucose -> DTDP-4-dehydro-6-deoxy-L-mannose in the cytosol. DTDP-4-dehydrorhamnose 3,5-epimerase (EC 5.1.3.13), encoded by WP_067648403.1 or WP_067652229.1.
- DTDP-4-dehydro-6-deoxy-L-mannose + H+ + Nicotinamide adenine dinucleotide phosphate - reduced -> DTDP-L-rhamnose + Nicotinamide adenine dinucleotide phosphate in the cytosol. DTDP-4-dehydrorhamnose reductase (EC 1.1.1.133), encoded by WP_067652653.1.
- D-Glucose 1-phosphate + H+ + UTP -> Diphosphate + UDPglucose in the cytosol. UTP-glucose-1-phosphate uridylyltransferase (irreversible) (EC 2.7.7.9), encoded by WP_067653186.1 or WP_067655265.1.
- H2O + 2 Nicotinamide adenine dinucleotide + UDPglucose -> 3 H+ + 2 Nicotinamide adenine dinucleotide - reduced + UDP-D-glucuronate in the cytosol. UDPglucose 6-dehydrogenase (EC 1.1.1.22), encoded by WP_067660499.1.
- D-Fructose 6-phosphate + L-Glutamine -> D-Glucosamine 6-phosphate + L-Glutamate in the cytosol. Glutamine-fructose-6-phosphate transaminase (EC 2.6.1.16), encoded by WP_067646630.1.
- D-Glucosamine 1-phosphate <-> D-Glucosamine 6-phosphate in the cytosol. Phosphoglucosamine mutase (EC 5.4.2.10), no gene assigned.
- D-Glutamate <-> L-Glutamate in the cytosol. Glutamate racemase (EC 5.1.1.3), encoded by WP_067653643.1.
- H2O + 1D-myo-Inositol 1-phosphate -> Myo-Inositol + Phosphate in the cytosol. Myo-inositol 1-phosphatase (EC 3.1.3.25), encoded by WP_067655470.1 or WP_067656392.1 or WP_067659622.1 or WP_084505746.1.
- Acetyl-CoA + Undecaprenyl diphosphate galactose-rhamnose-mannose-abequose -> Coenzyme A + Undecaprenyl diphosphate galactose-rhamnose-mannose-abequose-acetyl in the cytosol. O-antigen Acetyl-Transferase, no gene assigned.
- H2O + Undecaprenyl diphosphate -> H+ + Phosphate + Undecaprenyl phosphate in the cytosol. Undecaprenyl-diphosphatase, encoded by WP_067652530.1.
- GDP-D-mannose + H2O -> GMP + 2 H+ + D-Mannose 1-phosphate in the cytosol. GDP-mannose phyrophosphatase (EC 3.6.1.21), no gene assigned.
- GDP + H+ + D-Mannose 1-phosphate -> GDP-D-mannose + Phosphate in the cytosol. Mannose-1-phosphate guanylyltransferase (GDP) (EC 2.7.7.22), encoded by WP_067652648.1.